Organism: Macaca mulatta

Receptors in cell-cell communication lists:
1. ACVR1: listed by ConnectomeDB2025; inferred from the human pair; PMID 32515349
2. ACVR1B: listed by ConnectomeDB2025; inferred from the human pair; PMID 11266516, 15196700
3. ACVR1C: listed by ConnectomeDB2025; inferred from the human pair; PMID 15196700
4. ACVR2A: listed by ConnectomeDB2025; inferred from the human pair; PMID 15196700, 28126904, 35643319, 9872992
5. ACVR2B: listed by ConnectomeDB2025; inferred from the human pair; PMID 9202237
6. BMPR2: listed by ConnectomeDB2025; inferred from the human pair; PMID 28126904, 35643319
7. TGFBR3: listed by ConnectomeDB2025; inferred from the human pair; PMID 10746731
8. TGFBR3L: listed by ConnectomeDB2025; inferred from the human pair; PMID 34910520

Ligand: INHBB